Pyrimidine metabolism - Tumebacillus avium
KEGG pathway tum00240
Organism: Tumebacillus avium (Prokaryotes > Bacteria > Bacilli > Tumebacillus)
Derived from the reference map by orthology, which does not show that the pathway is active here.
Class: Metabolism > Nucleotide metabolism

Pyrimidine degradation, uracil => beta-alanine, thymine => 3-aminoisobutanoate (module M00046, complete in this genome)
1. Uracil <=> 5,6-Dihydrouracil. 5,6-Dihydrouracil + NAD+ <=> Uracil + NADH + H+ (R00977, EC 1.3.1.1). Catalysed by dihydropyrimidine dehydrogenase (NAD+) subunit PreT: CBW65_18895; dihydropyrimidine dehydrogenase (NAD+) subunit PreA: CBW65_18900.
2. 5,6-Dihydrouracil <=> 3-Ureidopropionate. 5,6-Dihydrouracil + H2O <=> 3-Ureidopropionate (R02269, EC 3.5.2.2). Catalysed by dihydropyrimidinase: CBW65_18905.
3. 3-Ureidopropionate => beta-Alanine. 3-Ureidopropionate + H2O <=> beta-Alanine + CO2 + Ammonia (R00905, EC 3.5.1.6). Catalysed by beta-ureidopropionase: CBW65_18910.
4. New starting compound: Thymine <=> (R)-5,6-Dihydrothymine. (R)-5,6-Dihydrothymine + NAD+ <=> Thymine + NADH + H+ (R11026, EC 1.3.1.1). Catalysed by dihydropyrimidine dehydrogenase (NAD+) subunit PreT: CBW65_18895; dihydropyrimidine dehydrogenase (NAD+) subunit PreA: CBW65_18900.
5. (R)-5,6-Dihydrothymine <=> (R)-3-Ureidoisobutyrate. (R)-5,6-Dihydrothymine + H2O <=> (R)-3-Ureidoisobutyrate (R03055, EC 3.5.2.2). Catalysed by dihydropyrimidinase: CBW65_18905.
6. (R)-3-Ureidoisobutyrate => (R)-3-Amino-2-methylpropanoate. (R)-3-Ureidoisobutyrate + H2O <=> (R)-3-Amino-2-methylpropanoate + CO2 + Ammonia (R04666, EC 3.5.1.6). Catalysed by beta-ureidopropionase: CBW65_18910.

Pyrimidine ribonucleotide biosynthesis, UMP => UDP/UTP,CDP/CTP (module M00052, complete in this genome)
1. UMP <=> UDP. ATP + UMP <=> ADP + UDP (R00158, EC 2.7.4.22). Catalysed by uridylate kinase: CBW65_03210, CBW65_17110.
2. UDP <=> UTP. ATP + UDP <=> ADP + UTP (R00156, EC 2.7.4.6). Catalysed by nucleoside-diphosphate kinase: CBW65_19790.
3. UTP => CTP. ATP + UTP + Ammonia <=> ADP + Orthophosphate + CTP (R00571, EC 6.3.4.2). Catalysed by CTP synthase: CBW65_07800. Alternatively: ATP + UTP + L-Glutamine + H2O <=> ADP + Orthophosphate + CTP + L-Glutamate (R00573, EC 6.3.4.2). Catalysed by CTP synthase: CBW65_07800.
4. CTP <=> CDP. ATP + CDP <=> ADP + CTP (R00570, EC 2.7.4.6). Catalysed by nucleoside-diphosphate kinase: CBW65_19790.

De novo pyrimidine biosynthesis, glutamine (+ PRPP) => UMP (module M00051, partly present)
1. L-Glutamine => Carbamoyl phosphate. 2 ATP + L-Glutamine + HCO3- + H2O <=> 2 ADP + Orthophosphate + L-Glutamate + Carbamoyl phosphate (R00575, EC 6.3.5.5). Catalysed by carbamoyl-phosphate synthase large subunit: CBW65_10480, CBW65_04550, CBW65_16260; carbamoyl-phosphate synthase small subunit: CBW65_10475, CBW65_16255.
2. Carbamoyl phosphate => N-Carbamoyl-L-aspartate. Carbamoyl phosphate + L-Aspartate <=> Orthophosphate + N-Carbamoyl-L-aspartate (R01397, EC 2.1.3.2). Catalysed by aspartate carbamoyltransferase catalytic subunit: CBW65_16245.
3. N-Carbamoyl-L-aspartate <=> (S)-Dihydroorotate. (S)-Dihydroorotate + H2O <=> N-Carbamoyl-L-aspartate (R01993, EC 3.5.2.3). Catalysed by dihydroorotase: CBW65_16250.
4. (S)-Dihydroorotate <=> Orotate. (S)-Dihydroorotate + Quinone <=> Orotate + Hydroquinone (R01868, EC 1.3.5.2). Catalysed by dihydroorotate dehydrogenase: CBW65_06195. Alternatively: (S)-Dihydroorotate + NAD+ <=> Orotate + H+ + NADH (R01869, EC 1.3.1.14). Catalysed by dihydroorotate dehydrogenase electron transfer subunit: CBW65_16265; dihydroorotate dehydrogenase (NAD+) catalytic subunit: CBW65_16270.
5. Orotate + 5-Phospho-alpha-D-ribose 1-diphosphate <=> Orotidine 5'-phosphate. Orotidine 5'-phosphate + Diphosphate <=> Orotate + 5-Phospho-alpha-D-ribose 1-diphosphate (R01870, EC 2.4.2.10). Catalysed by orotate phosphoribosyltransferase: CBW65_16280.
6. Orotidine 5'-phosphate => UMP. Orotidine 5'-phosphate <=> UMP + CO2 (R00965, EC 4.1.1.23). Catalysed by orotidine-5'-phosphate decarboxylase: CBW65_16275.

Pyrimidine deoxyribonucleotide biosynthesis, UDP => dTTP (module M00938, partly present)
1. UDP => dUDP. dUDP + Thioredoxin disulfide + H2O <=> Thioredoxin + UDP (R02018, EC 1.17.4.1). Catalysed by ribonucleoside-diphosphate reductase alpha chain: CBW65_13945.
2. dUDP <=> dUTP. ATP + dUDP <=> ADP + dUTP (R02331, EC 2.7.4.6). Catalysed by nucleoside-diphosphate kinase: CBW65_19790.
3. dUTP => dUMP. Reaction R02100. No gene is listed for this step.
4. dUMP => dTMP. 5,10-Methylenetetrahydrofolate + dUMP + NADPH + H+ <=> Tetrahydrofolate + dTMP + NADP+ (R06613, EC 2.1.1.148). Catalysed by thymidylate synthase (FAD): CBW65_17485.
5. dTMP => dTDP. ATP + dTMP <=> ADP + dTDP (R02094, EC 2.7.4.9). Catalysed by dTMP kinase: CBW65_07500, CBW65_19610.
6. dTDP <=> dTTP. ATP + dTDP <=> ADP + dTTP (R02093, EC 2.7.4.6). Catalysed by nucleoside-diphosphate kinase: CBW65_19790.

Deoxyribonucleotide biosynthesis, ADP/GDP/CDP/UDP => dATP/dGTP/dCTP/dUTP (module M00053, partly present)
1. ADP => dADP. dADP + Thioredoxin disulfide + H2O <=> Thioredoxin + ADP (R02017, EC 1.17.4.1). Catalysed by ribonucleoside-diphosphate reductase alpha chain: CBW65_13945.
2. dADP => dATP. ATP + dADP <=> ADP + dATP (R01137, EC 2.7.4.6). Catalysed by nucleoside-diphosphate kinase: CBW65_19790.
3. New starting compound: GDP => dGDP. dGDP + Thioredoxin disulfide + H2O <=> GDP + Thioredoxin (R02019, EC 1.17.4.1). Catalysed by ribonucleoside-diphosphate reductase alpha chain: CBW65_13945.
4. dGDP => dGTP. ATP + dGDP <=> ADP + dGTP (R01857, EC 2.7.4.6). Catalysed by nucleoside-diphosphate kinase: CBW65_19790.
5. New starting compound: CDP => dCDP. dCDP + Thioredoxin disulfide + H2O <=> Thioredoxin + CDP (R02024, EC 1.17.4.1). Catalysed by ribonucleoside-diphosphate reductase alpha chain: CBW65_13945.
6. dCDP <=> dCTP. ATP + dCDP <=> ADP + dCTP (R02326, EC 2.7.4.6). Catalysed by nucleoside-diphosphate kinase: CBW65_19790.
7. New starting compound: UDP => dUDP. Reaction R02018 (CBW65_13945), as in step 1 of module M00938.
8. dUDP <=> dUTP. Reaction R02331 (CBW65_19790), as in step 2 of module M00938.

Further reactions
* 3-Oxopropanoate => 3-Hydroxypropanoate. 3-Hydroxypropanoate + NADP+ <=> 3-Oxopropanoate + NADPH + H+ (R09289, EC 1.1.1.-). Catalysed by 3-hydroxy acid dehydrogenase / malonic semialdehyde reductase: CBW65_02140.
* Uracil => UMP. UMP + Diphosphate <=> Uracil + 5-Phospho-alpha-D-ribose 1-diphosphate (R00966, EC 2.4.2.9). Catalysed by uracil phosphoribosyltransferase: CBW65_05205; pyrimidine operon attenuation protein / uracil phosphoribosyltransferase: CBW65_16235.
* UMP => Uridine. UMP + H2O <=> Uridine + Orthophosphate (R00963, EC 3.1.3.5, 3.1.3.-). Catalysed by 5'-nucleotidase: CBW65_00965, CBW65_13515; 5'/3'-nucleotidase: CBW65_19455; pyrimidine 5'-nucleotidase: CBW65_15155.
* Uridine => UMP. ATP + Uridine <=> ADP + UMP (R00964, EC 2.7.1.48). Catalysed by uridine kinase: CBW65_22965, CBW65_10135.
* Uridine => UMP. UTP + Uridine <=> UDP + UMP (R00967). Catalysed by uridine kinase: CBW65_22965, CBW65_10135.
* Uridine => UMP. GTP + Uridine <=> GDP + UMP (R00968, EC 2.7.1.48). Catalysed by uridine kinase: CBW65_22965, CBW65_10135.
* Uridine => UMP. ITP + Uridine <=> IDP + UMP (R00970). Catalysed by uridine kinase: CBW65_22965, CBW65_10135.
* Uridine <=> Uracil. Uridine + Orthophosphate <=> Uracil + alpha-D-Ribose 1-phosphate (R01876, EC 2.4.2.2). Catalysed by pyrimidine-nucleoside phosphorylase: deoA (CBW65_21035).
* Uridine => UMP. dGTP + Uridine <=> dGDP + UMP (R01880). Catalysed by uridine kinase: CBW65_22965, CBW65_10135.
* Uridine => UMP. dTTP + Uridine <=> dTDP + UMP (R02097). Catalysed by uridine kinase: CBW65_22965, CBW65_10135.
* Uridine => UMP. dCTP + Uridine <=> dCDP + UMP (R02327). Catalysed by uridine kinase: CBW65_22965, CBW65_10135.
* Uridine => UMP. dUTP + Uridine <=> dUDP + UMP (R02332). Catalysed by uridine kinase: CBW65_22965, CBW65_10135.
* dUMP => dUDP. ATP + dUMP <=> ADP + dUDP (R02098, EC 2.7.4.9). Catalysed by dTMP kinase: CBW65_07500, CBW65_19610.
* dUMP => Deoxyuridine. dUMP + H2O <=> Deoxyuridine + Orthophosphate (R02102, EC 3.1.3.5, 3.1.3.-). Catalysed by 5'-nucleotidase: CBW65_00965, CBW65_13515; 5'/3'-nucleotidase: CBW65_19455; pyrimidine 5'-nucleotidase: CBW65_15155.
* Deoxyuridine => dUMP. ATP + Deoxyuridine <=> ADP + dUMP (R02099, EC 2.7.1.21). Catalysed by thymidine kinase: CBW65_05310.
* Deoxyuridine <=> Uracil. Deoxyuridine + Orthophosphate <=> Uracil + 2-Deoxy-D-ribose 1-phosphate (R02484, EC 2.4.2.2). Catalysed by pyrimidine-nucleoside phosphorylase: deoA.
* dTMP => Thymidine. dTMP + H2O <=> Thymidine + Orthophosphate (R01569, EC 3.1.3.5, 3.1.3.-). Catalysed by 5'-nucleotidase: CBW65_00965, CBW65_13515; 5'/3'-nucleotidase: CBW65_19455; pyrimidine 5'-nucleotidase: CBW65_15155.
* Thymidine => dTMP. ATP + Thymidine <=> ADP + dTMP (R01567, EC 2.7.1.21). Catalysed by thymidine kinase: CBW65_05310.
* Thymidine <=> Thymine + 2-Deoxy-D-ribose 1-phosphate. Thymidine + Orthophosphate <=> Thymine + 2-Deoxy-D-ribose 1-phosphate (R01570, EC 2.4.2.2). Catalysed by pyrimidine-nucleoside phosphorylase: deoA.
* dTTP => dTMP. dTTP + H2O <=> dTMP + Diphosphate (R11323, EC 3.6.1.-). Catalysed by nucleoside triphosphate pyrophosphatase: CBW65_21590.
* UTP => UMP. UTP + H2O <=> UMP + Diphosphate (R00662, EC 3.6.1.-). Catalysed by nucleoside triphosphate pyrophosphatase: CBW65_21590.
* CTP => CMP. CTP + H2O <=> CMP + Diphosphate (R00515, EC 3.6.1.-). Catalysed by nucleoside triphosphate pyrophosphatase: CBW65_21590.
* Cytosine <=> Cytidine. Cytidine + Orthophosphate <=> Cytosine + alpha-D-Ribose 1-phosphate (R02296, EC 2.4.2.2). Catalysed by pyrimidine-nucleoside phosphorylase: deoA.
* Cytidine => CMP. ATP + Cytidine <=> ADP + CMP (R00513, EC 2.7.1.48). Catalysed by uridine kinase: CBW65_22965, CBW65_10135.
* CMP => Cytidine. CMP + H2O <=> Cytidine + Orthophosphate (R00511, EC 3.1.3.5, 3.1.3.-). Catalysed by 5'-nucleotidase: CBW65_00965, CBW65_13515; 5'/3'-nucleotidase: CBW65_19455; pyrimidine 5'-nucleotidase: CBW65_15155.
* Cytidine => CMP. UTP + Cytidine <=> UDP + CMP (R00516). Catalysed by uridine kinase: CBW65_22965, CBW65_10135.
* CMP <=> CDP. ATP + CMP <=> ADP + CDP (R00512, EC 2.7.4.25). Catalysed by CMP/dCMP kinase: CBW65_20155.
* dCMP => dUMP. dCMP + H2O <=> dUMP + Ammonia (R01663, EC 3.5.4.12). Catalysed by dCMP deaminase: CBW65_05485.
* dCMP => Deoxycytidine. dCMP + H2O <=> Deoxycytidine + Orthophosphate (R01664, EC 3.1.3.5, 3.1.3.-). Catalysed by 5'-nucleotidase: CBW65_00965, CBW65_13515; 5'/3'-nucleotidase: CBW65_19455; pyrimidine 5'-nucleotidase: CBW65_15155.
* Deoxycytidine => dCMP. ATP + Deoxycytidine <=> ADP + dCMP (R01666, EC 2.7.1.74). Catalysed by deoxyadenosine/deoxycytidine kinase: CBW65_07275.
* dCMP <=> dCDP. ATP + dCMP <=> ADP + dCDP (R01665, EC 2.7.4.25). Catalysed by CMP/dCMP kinase: CBW65_20155.
* 2'-Deoxy-5-hydroxymethylcytidine-5'-diphosphate => 2'-Deoxy-5-hydroxymethylcytidine-5'-triphosphate. 2'-Deoxy-5-hydroxymethylcytidine-5'-diphosphate + ATP <=> 2'-Deoxy-5-hydroxymethylcytidine-5'-triphosphate + ADP (R00139, EC 2.7.4.6). Catalysed by nucleoside-diphosphate kinase: CBW65_19790.
* Deoxycytidine => Deoxyuridine. Deoxycytidine + H2O <=> Deoxyuridine + Ammonia (R02485, EC 3.5.4.5). Catalysed by cytidine deaminase: CBW65_14215.
* Cytidine => CMP. GTP + Cytidine <=> GDP + CMP (R00517, EC 2.7.1.48). Catalysed by uridine kinase: CBW65_22965, CBW65_10135.
* Cytidine => CMP. dATP + Cytidine <=> dADP + CMP (R01548). Catalysed by uridine kinase: CBW65_22965, CBW65_10135.
* Cytidine => Uridine. Cytidine + H2O <=> Uridine + Ammonia (R01878, EC 3.5.4.5). Catalysed by cytidine deaminase: CBW65_14215.
* Cytidine => CMP. dGTP + Cytidine <=> dGDP + CMP (R02091). Catalysed by uridine kinase: CBW65_22965, CBW65_10135.
* Cytidine => CMP. dCTP + Cytidine <=> dCDP + CMP (R02371). Catalysed by uridine kinase: CBW65_22965, CBW65_10135.
* Cytidine => CMP. dUTP + Cytidine <=> dUDP + CMP (R02372). Catalysed by uridine kinase: CBW65_22965, CBW65_10135.
* 2',3'-Cyclic UMP => 3'-UMP. 2',3'-Cyclic UMP + H2O <=> 3'-UMP (R03538, EC 3.1.4.16). Catalysed by 2',3'-cyclic-nucleotide 2'-phosphodiesterase: CBW65_17440.
* 3'-UMP => Uridine. 3'-UMP + H2O <=> Uridine + Orthophosphate (R01877, EC 3.1.3.6). Catalysed by 5'/3'-nucleotidase: CBW65_19455.
* 2',3'-Cyclic CMP => 3'-CMP. 2',3'-Cyclic CMP + H2O <=> 3'-CMP (R03929, EC 3.1.4.16). Catalysed by 2',3'-cyclic-nucleotide 2'-phosphodiesterase: CBW65_17440.
* 3'-CMP => Cytidine. 3'-CMP + H2O <=> Cytidine + Orthophosphate (R02370, EC 3.1.3.6). Catalysed by 5'/3'-nucleotidase: CBW65_19455.

Modules complete in this genome
* Pyrimidine degradation, uracil => beta-alanine, thymine => 3-aminoisobutanoate (M00046)
* Pyrimidine ribonucleotide biosynthesis, UMP => UDP/UTP,CDP/CTP (M00052)
